Molybdopterin biosynthesis in Spiractinospora alimapuensis VN6-2

Genome GCF_018437505.1 (Actinomycetota); 10 of 12 orthologous groups present.

- ModA, ABC-type molybdate transport system, periplasmic component (COG0725): J4H86_RS08540 (WP_236543955.1, 536 aa), J4H86_RS12950 (WP_236543746.1, 269 aa)
- ModB, ABC-type molybdate transport system, permease component (COG4149): J4H86_RS12945 (WP_236544017.1, 251 aa)
- MoaA, GTP 3',8-cyclase MoaA (COG2896; EC 4.1.99.22): J4H86_RS04240 (WP_236542199.1, 329 aa)
- MoaC, Molybdenum cofactor biosynthesis enzyme MoaC (COG0315; EC 4.6.1.17): J4H86_RS21460 (WP_236539774.1, 179 aa)
- MoaE, Molybdopterin synthase catalytic subunit MoaE (COG0314; EC 2.8.1.12): J4H86_RS10130 (WP_236543257.1, 151 aa)
- MoaD, Molybdopterin synthase sulfur carrier subunit MoaD (COG1977; EC 2.8.1.12): J4H86_RS11150 (WP_236543428.1, 92 aa), J4H86_RS15215 (WP_236538284.1, 92 aa), J4H86_RS17765 (WP_236538920.1, 95 aa)
- MobA, Molybdopterin-guanine dinucleotide biosynthesis protein A (COG0746; EC 2.7.7.77): J4H86_RS04210 (WP_236542194.1, 185 aa)
- ThiF, Molybdopterin biosynthesis adenylyltransferase (COG0476; EC 2.7.7.80): J4H86_RS10210 (WP_236543272.1, 386 aa)
- MoeA, Molybdopterin Mo-transferase (COG0303; EC 2.10.1.1): J4H86_RS06295 (WP_236542563.1, 412 aa), J4H86_RS21455 (WP_236539772.1, 415 aa)
- MoaB, Molybdopterin adenylyltransferase MoaB/MogA (COG0521; EC 2.7.7.75): J4H86_RS21465 (WP_236544123.1, 165 aa)
Not found in this genome: ModC (COG4148), MobB (COG1763)
